Carbon fixation pathways in prokaryotes in Gallus gallus
Subsystem of Path2Models BMID000000141254, a genome-scale metabolic model of Gallus gallus. It holds 27 reactions and 52 genes.
The model assigns no subsystems; reactions are grouped by the KEGG pathway of their KEGG reaction, so a group may be only a fragment of its pathway. Arrows are two-way because the pipeline did not curate directions.

1. Succinate:CoA ligase (ADP-forming) (MNXR4958_i), EC 6.2.1.4, 6.2.1.5
   ADP + phosphate + succinyl-CoA(5-) <-> CoA + succinate(2-) + ATP  (intracellular)
   Genes: SUCLG2 or SUCLG1

2. Succinate:(acceptor) oxidoreductase (MNXR55430_i), EC 1.3.5.1, 1.3.99.1
   H(+) + succinate(2-) + FAD <-> H(+) + FADH2 + fumarate(2-)  (intracellular)
   Genes: SDHC or SDHB or SDHA or SDHD or SDHB

3. (S)-malate hydro-lyase (fumarate-forming) (MNXR2338_i), EC 4.2.1.2
   H2O + fumarate(2-) <-> (S)-malate  (intracellular)
   Genes: FH

4. (S)-malate:NAD+ oxidoreductase (MNXR3464_i), EC 1.1.1.299, 1.1.1.37, 1.1.1.38
   H(+) + NADH(2-) + oxaloacetate <-> NAD(+) + (S)-malate  (intracellular)
   Genes: MDH2 or MDH1

5. (S)-3-Hydroxybutanoyl-CoA:NAD+ oxidoreductase (MNXR2899_i), EC 1.1.1.157, 1.1.1.211, 1.1.1.35
   H(+) + NADH(2-) + acetoacetyl-CoA(4-) <-> (S)-3-hydroxybutanoyl-CoA(4-) + NAD(+)  (intracellular)
   Genes: HADH or EHHADH

6. (S)-3-Hydroxybutanoyl-CoA hydro-lyase (MNXR1863_i), EC 4.2.1.-, 4.2.1.116, 4.2.1.17, 4.2.1.55
   H2O + crotonoyl-CoA(4-) <-> (S)-3-hydroxybutanoyl-CoA(4-)  (intracellular)
   Genes: HADHA or EHHADH or ECHS1

7. 5-methyltetrahydrofolate:NAD+ oxidoreductase (MNXR3644_i), EC 1.5.1.20
   H(+) + NADH(2-) + (6R)-5,10-methylenetetrahydrofolate <-> 5-methyltetrahydrofolate(2-) + NAD(+)  (intracellular)
   Genes: MTHFR

8. isocitrate hydro-lyase (cis-aconitate-forming) (MNXR30609_i), EC 4.2.1.3
   H2O + cis-aconitate(3-) <-> isocitrate(3-)  (intracellular)
   Genes: ACO1 or ACO2

9. Isocitrate:NADP+ oxidoreductase (decarboxylating) (MNXR31729_i), EC 1.1.1.42
   CO(2) + 2-oxoglutarate + NADPH <-> NADP(+) + isocitrate(3-)  (intracellular)
   Genes: IDH1 or IDH2 or IDH3A or IDH3B

10. 3-oxopropanoate:NADP+ oxidoreductase (CoA-malonylating) (MNXR8994_i), EC 1.2.1.-, 1.2.1.18, 1.2.1.75
   H(+) + malonyl-CoA(5-) + NADPH <-> CoA + 3-oxopropanoate + NADP(+)  (intracellular)
   Genes: ALDH6A1

11. 5,10-methylenetetrahydrofolate:NADP+ oxidoreductase (MNXR3642_i), EC 1.5.1.5
   (6R)-5,10-methylenetetrahydrofolate + NADP(+) <-> (6R)-5,10-methenyltetrahydrofolate + NADPH  (intracellular)
   Genes: MTHFD1 or MTHFD2 or MTHFD2L

12. 5,10-Methenyltetrahydrofolate 5-hydrolase (decyclizing) (MNXR3641_i), EC 3.5.4.9, 6.3.4.3
   H2O + (6R)-5,10-methenyltetrahydrofolate <-> H(+) + 10-formyltetrahydrofolate(2-)  (intracellular)
   Genes: MTHFD1 or MTHFD2 or MTHFD2L

13. Formate:tetrahydrofolate ligase (ADP-forming) (MNXR2319_i), EC 3.5.4.9, 6.3.4.3
   ATP + formate + (6S)-5,6,7,8-tetrahydrofolate <-> 10-formyltetrahydrofolate(2-) + ADP + phosphate  (intracellular)
   Genes: MTHFD1L or MTHFD1 or GART or ATIC

14. citrate hydro-lyase (cis-aconitate-forming) (MNXR443_i), EC 4.2.1.3, 4.2.1.4
   H2O + cis-aconitate(3-) <-> citrate  (intracellular)
   Genes: ACO1 or ACO2

15. acetyl-CoA:oxaloacetate C-acetyltransferase [(pro-S)-carboxymethyl-forming, ADP-phosphorylating] (MNXR389_i), EC 2.3.3.8, 4.1.3.6
   CoA + citrate + ATP <-> acetyl-CoA(4-) + oxaloacetate + ADP + phosphate  (intracellular)
   Genes: ACLY or CS

16. Acetate:CoA ligase (AMP-forming) (MNXR453_i), EC 6.2.1.1
   diphosphate(3-) + AMP + acetyl-CoA(4-) <-> CoA + acetate + ATP  (intracellular)
   Genes: ACSS1A or ACSS2 or ACSS1B

17. Acetyl-CoA:acetyl-CoA C-acetyltransferase (MNXR341_i), EC 2.3.1.16, 2.3.1.9
   CoA + acetoacetyl-CoA(4-) <-> 2 acetyl-CoA(4-)  (intracellular)
   Genes: ACAT1 or ACAT2

18. Acetyl-CoA:carbon-dioxide ligase (ADP-forming) (MNXR358_i), EC 6.4.1.2
   H(+) + malonyl-CoA(5-) + ADP + phosphate <-> acetyl-CoA(4-) + ATP + bicarbonate  (intracellular)
   Genes: ACACA or ACACB

19. Pyruvate:carbon-dioxide ligase (ADP-forming) (MNXR4112_i), EC 6.4.1.1
   pyruvate + ATP + bicarbonate <-> H(+) + oxaloacetate + ADP + phosphate  (intracellular)
   Genes: PC

20. phosphate:oxaloacetate carboxy-lyase (adding phosphate;phosphoenolpyruvate-forming) (MNXR4381_i), EC 4.1.1.31
   H(+) + oxaloacetate + phosphate <-> CO(2) + H2O + phosphoenolpyruvate  (intracellular)
   Genes: PCK2 or PCK1

21. pyruvate:ferredoxin 2-oxidoreductase (CoA-acetylating) (MNXR56605_i), EC 1.2.7.-, 1.2.7.1
   H(+) + CO(2) + reduced ferredoxin + acetyl-CoA(4-) <-> CoA + oxidized ferredoxin + pyruvate  (intracellular)
   Genes: PDHB or DLD or PDHA2 or DLAT or PDHX

22. 2-oxoglutarate:ferredoxin oxidoreductase (decarboxylating) (MNXR3972_i), EC 1.2.7.3
   2 H(+) + CO(2) + 2 reduced ferredoxin + succinyl-CoA(5-) <-> CoA + 2 oxidized ferredoxin + 2-oxoglutarate  (intracellular)
   Genes: DLD or DLST or OGDHL or OGDH

23. ATP:pyruvate,water phosphotransferase (MNXR4414_i), EC 2.7.9.2
   H2O + pyruvate + ATP <-> 2 H(+) + AMP + phosphoenolpyruvate + phosphate  (intracellular)
   Genes: PKLR

24. Propanoyl-CoA:carbon-dioxide ligase (ADP-forming) (MNXR4384_i), EC 6.4.1.3
   H(+) + (S)-methylmalonyl-CoA(5-) + ADP + phosphate <-> ATP + bicarbonate + propionyl-CoA(4-)  (intracellular)
   Genes: PCCA or PCCB

25. (R)-Methylmalonyl-CoA CoA-carbonylmutase (MNXR3604_i), EC 5.4.99.2
   succinyl-CoA(5-) <-> (R)-methylmalonyl-CoA(5-)  (intracellular)
   Genes: MUT

26. Methylmalonyl-CoA epimerase (MNXR3601_i), EC 5.1.99.1
   (R)-methylmalonyl-CoA(5-) <-> (S)-methylmalonyl-CoA(5-)  (intracellular)
   Genes: MCEE

27. 3-Hydroxypropionyl-CoA hydro-lyase (MNXR4458_i), EC 4.2.1.116, 4.2.1.17
   H2O + acryloyl-CoA(4-) <-> 3-hydroxypropanoyl-CoA(4-)  (intracellular)
   Genes: HADHA or EHHADH or ECHS1